MMR (Mouse-GEM): genome-scale metabolic model of Mus musculus
Mouse Metabolic Reaction (MMR) Database 1.0

The model has 8140 reactions, 5516 metabolites and 3579 genes. Metabolites by compartment: cytosol 2432, mitochondria 709, extracellular 612, endoplasmic reticulum 596, lysosome 391, peroxisome 363, Golgi apparatus 291, nucleus 122.

Subsystems (reactions, genes):
- Transport, extracellular: 1594, 297
- Exchange reactions: 479, 0
- Transport, mitochondrial: 327, 77
- Transport, lysosomal: 194, 17
- Formation and hydrolysis of cholesterol esters: 179, 4
- Transport, endoplasmic reticular: 169, 34
- Leukotriene metabolism: 168, 186
- Phenylalanine, tyrosine and tryptophan biosynthesis: 162, 197
- Isolated: 161, 975
- Bile acid biosynthesis: 138, 77
- Carnitine shuttle (endoplasmic reticular): 131, 7
- Metabolism of xenobiotics by cytochrome P450: 131, 83
- Nucleotide metabolism: 122, 155
- Arachidonic acid metabolism: 114, 102
- Transport, peroxisomal: 112, 24
- Carnitine shuttle (mitochondrial): 112, 8
- Purine metabolism: 99, 128
- Transport, Golgi apparatus: 97, 28
- Arginine and proline metabolism: 96, 59
- Sphingolipid metabolism: 95, 119
- Inositol phosphate metabolism: 91, 106
- Retinol metabolism: 84, 109
- N-glycan metabolism: 82, 68
- Glycerophospholipid metabolism: 82, 100
- Steroid metabolism: 77, 80
- Glycerolipid metabolism: 76, 64
- Omega-3 fatty acid metabolism: 75, 45
- Transport, nuclear: 75, 78
- Keratan sulfate degradation: 75, 13
- prostaglandin biosynthesis: 69, 51
- Pyrimidine metabolism: 67, 70
- Fatty acid activation (cytosolic): 67, 15
- Acyl-CoA hydrolysis: 64, 8
- Estrogen metabolism: 62, 61
- Omega-6 fatty acid metabolism: 61, 38
- Folate metabolism: 60, 20
- Fatty acid activation (endoplasmic reticular): 59, 10
- Beta oxidation of even-chain fatty acids (mitochondrial): 59, 12
- Keratan sulfate biosynthesis: 59, 21
- Glycine, serine and threonine metabolism: 58, 52
- Carnitine shuttle (cytosolic): 57, 3
- Glycosphingolipid biosynthesis-lacto and neolacto series: 51, 21
- Glycolysis / Gluconeogenesis: 50, 73
- Beta oxidation of even-chain fatty acids (peroxisomal): 50, 5
- Vitamin E metabolism: 48, 50
- Blood group biosynthesis: 46, 14
- Chondroitin / heparan sulfate biosynthesis: 45, 43
- Tricarboxylic acid cycle and glyoxylate/dicarboxylate metabolism: 44, 50
- Chondroitin sulfate degradation: 44, 17
- Pool reactions: 44, 19
- Valine, leucine, and isoleucine metabolism: 43, 58
- Cysteine and methionine metabolism: 42, 48
- Alanine, aspartate and glutamate metabolism: 38, 34
- Beta oxidation of unsaturated fatty acids (n-9) (peroxisomal): 38, 7
- Beta oxidation of odd-chain fatty acids (mitochondrial): 38, 11
- Amino sugar and nucleotide sugar metabolism: 37, 34
- Glycosphingolipid biosynthesis-ganglio series: 37, 24
- Protein degradation: 36, 19
- Nicotinate and nicotinamide metabolism: 35, 46
- Linoleate metabolism: 34, 54
- Starch and sucrose metabolism: 33, 22
- Lysine metabolism: 33, 55
- Fatty acid biosynthesis (unsaturated): 32, 15
- Bile acid recycling: 32, 15
- Vitamin D metabolism: 32, 7
- Androgen metabolism: 31, 21
- Glycosylphosphatidylinositol (GPI)-anchor biosynthesis: 31, 26
- Fatty acid biosynthesis (even-chain): 30, 6
- Cholesterol biosynthesis 1 (Bloch pathway): 30, 21
- Heparan sulfate degradation: 30, 13
- Fatty acid biosynthesis (odd-chain): 29, 1
- Pyruvate metabolism: 28, 30
- Tyrosine metabolism: 27, 23
- Biopterin metabolism: 26, 9
- Protein assembly: 25, 18
- Beta oxidation of unsaturated fatty acids (n-7) (mitochondrial): 25, 18
- Pentose phosphate pathway: 24, 31
- Fructose and Mannose metabolism: 22, 35
- Beta oxidation of poly-unsaturated fatty acids (mitochondrial): 22, 10
- Porphyrin metabolism: 22, 21
- Aminoacyl-tRNA biosynthesis: 21, 39
- Acylglycerides metabolism: 21, 36
- Beta oxidation of phytanic acid (peroxisomal): 21, 19
- Beta oxidation of unsaturated fatty acids (n-9) (mitochondrial): 21, 13
- Fatty acid elongation (even-chain): 20, 15
- Glycosphingolipid metabolism: 20, 71
- Pantothenate and CoA biosynthesis: 20, 15
- Serotonin and melatonin biosynthesis: 20, 49
- Galactose metabolism: 19, 27
- Other amino acid: 19, 30
- Beta oxidation of di-unsaturated fatty acids (n-6) (peroxisomal): 19, 9
- Beta oxidation of di-unsaturated fatty acids (n-6) (mitochondrial): 19, 15
- Propanoate metabolism: 18, 34
- O-glycan metabolism: 18, 31
- Histidine metabolism: 17, 53
- Glutathione metabolism: 17, 30
- Terpenoid backbone biosynthesis: 17, 14
- Cholesterol biosynthesis 3  (Kandustch-Russell pathway): 16, 8
- Pentose and glucuronate interconversions: 15, 11
- Eicosanoid metabolism: 15, 19
- Ether lipid metabolism: 15, 47
- Ascorbate and aldarate metabolism: 15, 9
- Miscellaneous: 15, 23
- Beta oxidation of branched-chain fatty acids (mitochondrial): 13, 9
- beta-Alanine metabolism: 12, 17
- Fatty acid elongation (odd-chain): 12, 15
- Fatty acid desaturation (even-chain): 12, 5
- Glycosphingolipid biosynthesis-globo series: 11, 14
- Vitamin B6 metabolism: 11, 7
- Tryptophan metabolism: 10, 18
- Protein modification: 10, 207
- Sulfur metabolism: 10, 9
- Glucocorticoid biosynthesis: 10, 6
- Butanoate metabolism: 9, 20
- Oxidative phosphorylation: 9, 257
- ROS detoxification: 9, 11
- Fatty acid transfer reactions: 9, 11
- Biotin metabolism: 9, 4
- Artificial reactions: 9, 0
- C5-branched dibasic acid metabolism: 8, 3
- Lipoic acid metabolism: 8, 4
- Carnitine shuttle (peroxisomal): 8, 7
- Cholesterol metabolism: 7, 9
- Thiamine metabolism: 7, 6
- Riboflavin metabolism: 6, 13
- Cholesterol biosynthesis 2: 3, 3
- Vitamin B12 metabolism: 3, 2
- Fatty acid desaturation (odd-chain): 2, 1
- Nitrogen metabolism: 1, 13
- Beta oxidation of odd-chain fatty acids (peroxisomal): 1, 0

Biomass reaction biomass_components: alanine [cytosol] + arginine [cytosol] + asparagine [cytosol] + aspartate [cytosol] + cholesterol [cytosol] + cholesterol-ester pool [endoplasmic reticulum] + CL pool [cytosol] + cysteine [cytosol] + DNA [nucleus] + DNA-5-methylcytosine [cytosol] + DNA-5-methylcytosine [nucleus] + glutamate [cytosol] + glutamine [cytosol] + glycine [cytosol] + histidine [cytosol] + histone-L-lysine [nucleus] + isoleucine [cytosol] + leucine [cytosol] + lipid droplet [cytosol] + lysine [cytosol] + methionine [cytosol] + phenylalanine [cytosol] + phosphatidate-LD-TAG pool [cytosol] + PI pool [cytosol] + proline [cytosol] + RNA [cytosol] + serine [cytosol] + SM pool [cytosol] + threonine [cytosol] + tryptophan [cytosol] + tyrosine [cytosol] + valine [cytosol] + glycogen [cytosol] + cofactors and vitamins [cytosol] =>